A KEGG organism pathway
Organism: Mustela putorius furo (domestic ferret) (Eukaryotes > Animals > Mammals > Carnivora)
Projected from a reference pathway through KEGG orthologs, so not all of it need apply to this organism.

Interactions and regulation (reference wiring, genes placed by orthology):
- KL inhibits INSR and IRS1 group (IRS1, IRS2, IRS4, 101671264 [IRS3]).
- INSR activates IRS1 group.
- IRS1 group activates PIK3CD group (PIK3CD, PIK3CB, PIK3CA, PIK3R2, PIK3R3, PIK3R1).
- PIK3CD group activates Phosphatidylinositol-3,4,5-trisphosphate.
- Phosphatidylinositol-3,4,5-trisphosphate activates AKT1/AKT3/AKT2.
- AKT1/AKT3/AKT2 activates ADCY1 group (ADCY1, ADCY2, ADCY3, ADCY4, ADCY5, ADCY6, ADCY7, ADCY8, ADCY9).
- AKT1/AKT3/AKT2 activates MTOR/RPTOR/AKT1S1 by phosphorylation.
- AKT1/AKT3/AKT2 inhibits the complex of TSC2 + TSC1.
- AKT1/AKT3/AKT2 inhibits FOXO1/FOXO3 by phosphorylation.
- ADCY1 group activates 3',5'-Cyclic AMP.
- 3',5'-Cyclic AMP activates PRKACA/PRKACB.
- PRKACA/PRKACB inhibits FOXO1/FOXO3 by phosphorylation.
- PRKACA/PRKACB induces expression of EHMT1/EHMT2.
- FOXO1/FOXO3 induces expression of SOD2, CAT and ATG5.
- The complex of TSC2 + TSC1 inhibits RHEB.
- RHEB activates MTOR/RPTOR/AKT1S1.
- MTOR/RPTOR/AKT1S1 activates RPS6KB2/RPS6KB1 by phosphorylation.
- MTOR/RPTOR/AKT1S1 inhibits the complex of ULK1 + RB1CC1 + ATG13 + ATG101 and EIF4EBP1 by phosphorylation.
- EIF4EBP1 inhibits EIF4E1B/EIF4E/EIF4E2.
- INS activates INSR.
- IGF1 activates IGF1R.
- IGF1R activates HRAS/KRAS/NRAS.
- HRAS/KRAS/NRAS activates PIK3CD group.
- KL inhibits IGF1R.
- Sirolimus activates MTOR/RPTOR/AKT1S1.
- ADIPOQ activates ADIPOR2/ADIPOR1.
- ADIPOR2/ADIPOR1 activates APPL1.
- APPL1 activates Calcium cation.
- Calcium cation activates CAMKK2.
- CAMKK2 activates PRKAA2 group (PRKAA2, PRKAA1, PRKAB1, PRKAB2, PRKAG1, PRKAG2, PRKAG3) and CAMK4 by phosphorylation.
- PRKAA2 group activates the complex of TSC2 + TSC1 by phosphorylation.
- PRKAA2 group activates NAD+.
- PRKAA2 group inhibits MTOR/RPTOR/AKT1S1.
- PRKAA2 group activates FOXO1/FOXO3.
- NAD+ activates SIRT1.
- SIRT1 activates PPARGC1A and FOXO1/FOXO3.
- SIRT1 inhibits BAX, TP53, NFKB1/RELA and PPARG.
- CAMK4 indirectly induces expression of PPARGC1A.
- Metformin indirectly activates PRKAA2 group.
- Metformin indirectly inhibits MTOR/RPTOR/AKT1S1.
- AMP indirectly activates STK11.
- STK11 activates PRKAA2 group by phosphorylation.
- TP53 induces expression of SESN3/SESN1/SESN2.
- SESN3/SESN1/SESN2 activates PRKAA2 group.
- Resveratrol indirectly activates SIRT1.

Genes:
- PIK3CD (101676567): phosphatidylinositol 4,5-bisphosphate 3-kinase catalytic subunit delta isoform isoform X1 [K00922; EC 2.7.1.153]
- PIK3CB (101681650): phosphatidylinositol 4,5-bisphosphate 3-kinase catalytic subunit beta isoform isoform X1 [K00922; EC 2.7.1.153]
- PIK3CA (101684443): phosphatidylinositol 4,5-bisphosphate 3-kinase catalytic subunit alpha isoform [K00922; EC 2.7.1.153]
- BAX (101686802): apoptosis regulator BAX isoform X1 [K02159]
- NFKB1 (101680542): nuclear factor NF-kappa-B p105 subunit isoform X1 [K02580]
- PIK3R2 (101680399): phosphatidylinositol 3-kinase regulatory subunit beta [K02649]
- PIK3R3 (101683594): phosphoinositide-3-kinase regulatory subunit alpha/beta/delta [K02649]
- PIK3R1 (101683710): phosphatidylinositol 3-kinase regulatory subunit alpha isoform X1 [K02649]
- HRAS (101681355): GTPase HRas isoform X1 [K02833]
- EIF4E1B (101674623): translation initiation factor 4E [K03259]
- EIF4E (101676218): translation initiation factor 4E [K03259]
- EIF4E2 (101684785): translation initiation factor 4E [K03259]
- CAT (101682593): catalase [K03781; EC 1.11.1.6]
- PRKACA (101681986): cAMP-dependent protein kinase catalytic subunit alpha isoform X1 [K04345; EC 2.7.11.11]
- PRKACB (101692436): cAMP-dependent protein kinase catalytic subunit beta isoform X1 [K04345; EC 2.7.11.11]
- ATF4 (101680524): cyclic AMP-dependent transcription factor ATF-4 [K04374]
- 101694124: cyclic AMP-dependent transcription factor ATF-4 [K04374]
- ATF2 (101690544): cyclic AMP-dependent transcription factor ATF-2 isoform X1 [K04450]
- TP53 (101677794): cellular tumor antigen p53 [K04451]
- AKT1 (101676895): RAC-alpha serine/threonine-protein kinase [K04456; EC 2.7.11.1]
- AKT3 (101679776): RAC-gamma serine/threonine-protein kinase isoform X1 [K04456; EC 2.7.11.1]
- AKT2 (101687324): RAC-beta serine/threonine-protein kinase isoform X1 [K04456; EC 2.7.11.1]
- INS (101684928): insulin [K04526]
- INSR (101677072): insulin receptor isoform X2 [K04527; EC 2.7.10.1]
- SOD2 (101678830): superoxide dismutase [Mn], mitochondrial isoform X1 [K04564; EC 1.15.1.1]
- RPS6KB2 (101672818): ribosomal protein S6 kinase beta-2 isoform X1 [K04688; EC 2.7.11.1]
- RPS6KB1 (101677354): ribosomal protein S6 kinase beta-1 isoform X1 [K04688; EC 2.7.11.1]
- RELA (101680239): transcription factor p65 [K04735]
- IGF1R (101681935): insulin-like growth factor 1 receptor [K05087; EC 2.7.10.1]
- IGF1 (101680922): insulin-like growth factor I isoform X1 [K05459]
- CAMK4 (101677801): calcium/calmodulin-dependent protein kinase type IV [K05869; EC 2.7.11.17]
- CREB1 (101677618): cyclic AMP-responsive element-binding protein 1 isoform X1 [K05870]
- IRS2 (101689279): insulin receptor substrate 2 [K07187]
- PRKAA2 (101675498): 5'-AMP-activated protein kinase catalytic subunit alpha-2 isoform X1 [K07198; EC 2.7.11.31]
- PRKAA1 (101693231): 5'-AMP-activated protein kinase catalytic subunit alpha-1 isoform X1 [K07198; EC 2.7.11.31]
- PRKAB1 (101674804): 5'-AMP-activated protein kinase subunit beta-1 [K07199]
- PRKAB2 (101675924): 5'-AMP-activated protein kinase subunit beta-2 isoform X1 [K07199]
- PRKAG1 (101671232): 5'-AMP-activated protein kinase subunit gamma-1 isoform X1 [K07200]
- PRKAG2 (101687186): 5'-AMP-activated protein kinase subunit gamma-2 [K07200]
- PRKAG3 (101690678): 5'-AMP-activated protein kinase subunit gamma-3 isoform X1 [K07200]
- FOXO1 (101690363): forkhead box protein O1 [K07201]
- PPARGC1A (101689735): peroxisome proliferator-activated receptor gamma coactivator 1-alpha isoform X1 [K07202]
- MTOR (101676245): serine/threonine-protein kinase mTOR [K07203; EC 2.7.11.1]
- RPTOR (101685477): regulatory-associated protein of mTOR [K07204]
- EIF4EBP1 (101671545): eukaryotic translation initiation factor 4E-binding protein 1 [K07205]
- TSC1 (101676115): hamartin isoform X1 [K07206]
- TSC2 (101672308): tuberin isoform X1 [K07207]
- RHEB (101677712): GTP-binding protein Rheb [K07208]
- ADIPOQ (101672501): adiponectin [K07296]
- ADIPOR2 (101677285): adiponectin receptor [K07297]
- ADIPOR1 (101679481): adiponectin receptor [K07297]
- STK11 (101677390): serine/threonine-protein kinase STK11 [K07298; EC 2.7.11.1]
- CAMKK2 (101690172): calcium/calmodulin-dependent protein kinase kinase 2 [K07359; EC 2.7.11.17]
- KRAS (101681333): GTPase KRas isoform X3 [K07827]
- NRAS (101683038): GTPase NRas [K07828]
- ADCY1 (101676834): adenylate cyclase type 1 isoform X1 [K08041; EC 4.6.1.1]
- ADCY2 (101674868): LOW QUALITY PROTEIN: adenylate cyclase type 2 [K08042; EC 4.6.1.1]
- ADCY3 (101671296): adenylate cyclase type 3 isoform X1 [K08043; EC 4.6.1.1]
- ADCY4 (101676211): adenylate cyclase type 4 isoform X1 [K08044; EC 4.6.1.1]
- ADCY5 (101673819): adenylate cyclase type 5 [K08045; EC 4.6.1.1]
- ADCY6 (101676713): adenylate cyclase type 6 [K08046; EC 4.6.1.1]
- ADCY7 (101684190): adenylate cyclase type 7 isoform X1 [K08047; EC 4.6.1.1]
- ADCY8 (101693988): adenylate cyclase type 8 isoform X1 [K08048; EC 4.6.1.1]
- ADCY9 (101680942): adenylate cyclase type 9 [K08049; EC 4.6.1.1]
- ATG13 (101679604): autophagy-related protein 13 isoform X1 [K08331]
- ATG5 (101676700): autophagy protein 5 isoform X1 [K08339]
- PPARG (101688974): peroxisome proliferator-activated receptor gamma isoform X1 [K08530]
- APPL1 (101678697): DCC-interacting protein 13-alpha [K08733]
- CREB5 (101677234): cyclic AMP-responsive element-binding protein 5 [K09047]
- CREB3L3 (101679245): cyclic AMP-responsive element-binding protein 3-like protein 3 isoform X1 [K09048]
- CREB3 (101681981): cyclic AMP-responsive element-binding protein 3 [K09048]
- CREB3L4 (101684712): cyclic AMP-responsive element-binding protein 3-like protein 4 isoform X1 [K09048]
- CREB3L1 (101685244): cyclic AMP-responsive element-binding protein 3-like protein 1 [K09048]
- CREB3L2 (101688320): cyclic AMP-responsive element-binding protein 3-like protein 2 isoform X2 [K09048]
- ATF6B (101688202): cyclic AMP-dependent transcription factor ATF-6 beta [K09049]
- FOXO3 (101684130): forkhead box protein O3 [K09408]
- SESN3 (101684613): sestrin-3 [K10141]
- SESN1 (101685090): sestrin-1 isoform X1 [K10141]
- SIRT1 (101685196): NAD-dependent protein deacetylase sirtuin-1 [K11411; EC 2.3.1.286]
- EHMT1 (101672446): histone-lysine N-methyltransferase EHMT1 isoform X1 [K11420; EC 2.1.1.355]
- EHMT2 (101693123): histone-lysine N-methyltransferase EHMT2 isoform X1 [K11420; EC 2.1.1.355]
- KL (101692126): klotho [K14756; EC 3.2.1.31]
- IRS1 (101684695): insulin receptor substrate 1 [K16172]
- AKT1S1 (101683323): proline-rich AKT1 substrate 1 isoform X1 [K16184]
- 101671264: insulin receptor substrate 3 [K17445]
- IRS4 (101680131): insulin receptor substrate 4 isoform X1 [K17446]
- RB1CC1 (101692151): RB1-inducible coiled-coil protein 1 isoform X1 [K17589]
- ATG101 (101675999): autophagy-related protein 101 [K19730]
- SESN2 (101684846): sestrin-2 [K20394]
- ULK1 (101670633): serine/threonine-protein kinase ULK1 [K21357; EC 2.7.11.1]

Name of this pathway: Longevity regulating pathway - Mustela putorius furo (domestic ferret)
KEGG pathway mpuf04211
Class: Organismal Systems > Aging

Regulation of longevity depends on genetic and environmental factors. Caloric restriction (CR), that is limiting food intake, is recognized in mammals as the best characterized and most reproducible strategy for extending lifespan. Four pathways have been implicated in mediating the CR effect. These are the insulin like growth factor (IGF-1)/insulin signaling pathway, the sirtuin pathway, the adenosine monophosphate (AMP) activated protein kinase (AMPK) pathway and the target of rapamycin (TOR) pathway. The collective response of these pathways to CR is believed to promote cellular fitness and ultimately longevity via activation of autophagy, stress defense mechanisms, and survival pathways while attenuating proinflammatory mediators and cellular growth. Furthermore, there is evidence supporting that life span extension can be achieved with pharmacologic agents that mimic the effects of caloric restriction, such as rapamycin, via mTOR signaling blockade, resveratrol, by activating SIRT1 activity, and metformin, which seems to be a robust stimulator of AMPK activity. As an aging suppressor, Klotho is an important molecule in aging processes and its overexpression results in longevity.
